Naphthalene degradation - Vibrio ostreae
KEGG pathway vos00626
Organism: Vibrio ostreae (Prokaryotes > Bacteria > other Gammaproteobacteria > Vibrio)
The steps and any description are KEGG's general ones. This genome's genes are matched to them by orthology.
Only part of this genome's gene assignments is listed here.
Class: Metabolism > Xenobiotics biodegradation and metabolism

Reactions
1-Hydroxymethylnaphthalene => 1-Naphthaldehyde. 1-Hydroxymethylnaphthalene + NAD+ <=> 1-Naphthaldehyde + NADH + H+ (R06917, EC 1.1.1.1). Catalysed by S-(hydroxymethyl)glutathione dehydrogenase / alcohol dehydrogenase: KNV97_14680; acetaldehyde dehydrogenase / alcohol dehydrogenase: adhE (KNV97_07965); alcohol dehydrogenase: yiaY (KNV97_00500).
(2-Naphthyl)methanol => 2-Naphthaldehyde. (2-Naphthyl)methanol + NAD+ <=> 2-Naphthaldehyde + NADH + H+ (R06927, EC 1.1.1.1). Catalysed by S-(hydroxymethyl)glutathione dehydrogenase / alcohol dehydrogenase: KNV97_14680; acetaldehyde dehydrogenase / alcohol dehydrogenase: adhE; alcohol dehydrogenase: yiaY.
